Organism: Dioscorea dumetorum
Source: MapMan bin assignment (PLAZA 5.0)

Genes assigned to this bin (2):
- DDU500G0290
- DDU681G0029

MapMan bin: Photosynthesis > calvin cycle > ribulose-1,5-bisphosphat carboxylase/oxygenase (RuBisCo) activity > RuBisCo assembly > CPN60 chaperonin heterodimer > subunit beta
Identifier: 1.2.1.2.1.2
Parent bin: Photosynthesis > calvin cycle > ribulose-1,5-bisphosphat carboxylase/oxygenase (RuBisCo) activity > RuBisCo assembly > CPN60 chaperonin heterodimer
